# Enzyme classification > EC_1 oxidoreductases > EC_1.10 oxidoreductase acting on diphenol or related substance as donor

Organism: Daucus carota
Source: MapMan bin assignment (PLAZA 5.0)

Genes assigned to this bin (42):
DCAR_001649, DCAR_001958, DCAR_004093, DCAR_005344, DCAR_005957, DCAR_006397, DCAR_006812, DCAR_008465, DCAR_009439, DCAR_009521, DCAR_010929, DCAR_011498, DCAR_011854, DCAR_012158, DCAR_012271, DCAR_014245, DCAR_014728, DCAR_015627, DCAR_016750, DCAR_017702, DCAR_018230, DCAR_018910, DCAR_018979, DCAR_019075, DCAR_019269,
DCAR_020194, DCAR_021170, DCAR_021486, DCAR_022128, DCAR_022412, DCAR_022838, DCAR_023005, DCAR_023612, DCAR_023827, DCAR_024030, DCAR_024800, DCAR_025700, DCAR_025701, DCAR_026694, DCAR_027542, DCAR_028194, DCAR_030214

Identifier: 50.1.10
Parent bin: Enzyme classification > EC_1 oxidoreductases
